Lysine biosynthesis - Puccinia triticina (wheat leaf rust)
KEGG pathway ptrc00300
Organism: Puccinia triticina (wheat leaf rust) (Eukaryotes > Fungi > Basidiomycetes > Pucciniomycetes)
Derived from the reference map by orthology, which does not show that the pathway is active here.
Class: Metabolism > Amino acid metabolism

[Lysine biosynthesis, 2-oxoglutarate => 2-oxoadipate (module M00433, complete in this genome)]
1) 2-Oxoglutarate + Acetyl-CoA => (R)-2-Hydroxybutane-1,2,4-tricarboxylate. Acetyl-CoA + H2O + 2-Oxoglutarate <=> (R)-2-Hydroxybutane-1,2,4-tricarboxylate + CoA (R00271, EC 2.3.3.14). Catalysed by homocitrate synthase: PtA15_10A706.
2) (R)-2-Hydroxybutane-1,2,4-tricarboxylate <=> (Z)-But-1-ene-1,2,4-tricarboxylate. (R)-2-Hydroxybutane-1,2,4-tricarboxylate <=> (Z)-But-1-ene-1,2,4-tricarboxylate + H2O (R03444, EC 4.2.1.-). Catalysed by homoaconitase: PtA15_12A54.
3) (Z)-But-1-ene-1,2,4-tricarboxylate <=> Homoisocitrate. Homoisocitrate <=> (Z)-But-1-ene-1,2,4-tricarboxylate + H2O (R04371, EC 4.2.1.36). Catalysed by homoaconitate hydratase: PtA15_8A618.
4) Homoisocitrate <=> 2-Oxoadipate. Homoisocitrate + NAD+ <=> 2-Oxoadipate + CO2 + NADH + H+ (R01934, EC 1.1.1.87). Catalysed by homoisocitrate dehydrogenase: PtA15_18A53.

[Lysine biosynthesis, AAA pathway, 2-oxoglutarate => 2-aminoadipate => lysine (module M00030, partly present)]
1) 2-Oxoglutarate + Acetyl-CoA => (R)-2-Hydroxybutane-1,2,4-tricarboxylate. Reaction R00271 (PtA15_10A706), as in step 1 of module M00433.
2) (R)-2-Hydroxybutane-1,2,4-tricarboxylate <=> (Z)-But-1-ene-1,2,4-tricarboxylate. Reaction R03444 (PtA15_12A54), as in step 2 of module M00433.
3) (Z)-But-1-ene-1,2,4-tricarboxylate <=> Homoisocitrate. Reaction R04371 (PtA15_8A618), as in step 3 of module M00433.
4) Homoisocitrate <=> 2-Oxoadipate. Reaction R01934 (PtA15_18A53), as in step 4 of module M00433.
5) 2-Oxoadipate <=> L-2-Aminoadipate. Reaction R01939. No gene is listed for this step.
6) L-2-Aminoadipate => L-2-Aminoadipate adenylate. L-2-Aminoadipate + ATP <=> L-2-Aminoadipate adenylate + Diphosphate (R03098, EC 1.2.1.95). Catalysed by L-2-aminoadipate reductase: PtA15_4A375.
7) L-2-Aminoadipate adenylate => alpha-Aminoadipoyl-S-acyl enzyme. L-2-Aminoadipate adenylate + Holo-Lys2 <=> alpha-Aminoadipoyl-S-acyl enzyme + AMP (R04863, EC 1.2.1.95). Catalysed by L-2-aminoadipate reductase: PtA15_4A375.
8) alpha-Aminoadipoyl-S-acyl enzyme => L-2-Aminoadipate 6-semialdehyde. alpha-Aminoadipoyl-S-acyl enzyme + NADPH + H+ <=> L-2-Aminoadipate 6-semialdehyde + Holo-Lys2 + NADP+ (R04390, EC 1.2.1.95). Catalysed by L-2-aminoadipate reductase: PtA15_4A375.
9) L-2-Aminoadipate 6-semialdehyde <=> N6-(L-1,3-Dicarboxypropyl)-L-lysine. N6-(L-1,3-Dicarboxypropyl)-L-lysine + NADP+ + H2O <=> L-Glutamate + L-2-Aminoadipate 6-semialdehyde + NADPH + H+ (R02315, EC 1.5.1.10). Catalysed by spermidine synthase / saccharopine dehydrogenase (NADP+, L-glutamate-forming): PtA15_5A90.
10) N6-(L-1,3-Dicarboxypropyl)-L-lysine <=> L-Lysine. N6-(L-1,3-Dicarboxypropyl)-L-lysine + NAD+ + H2O <=> L-Lysine + 2-Oxoglutarate + NADH + H+ (R00715, EC 1.5.1.7). Catalysed by saccharopine dehydrogenase (NAD+, L-lysine forming): PtA15_6A217.

[Further reactions]
L-Aspartate => 4-Phospho-L-aspartate. ATP + L-Aspartate <=> ADP + 4-Phospho-L-aspartate (R00480, EC 2.7.2.4). Catalysed by aspartate kinase: PtA15_14A154, PtA15_14A6.
4-Phospho-L-aspartate => L-Aspartate 4-semialdehyde. L-Aspartate 4-semialdehyde + Orthophosphate + NADP+ <=> 4-Phospho-L-aspartate + NADPH + H+ (R02291, EC 1.2.1.11). Catalysed by aspartate-semialdehyde dehydrogenase: PtA15_5A743.
L-Homoserine <=> L-Aspartate 4-semialdehyde. L-Homoserine + NAD+ <=> L-Aspartate 4-semialdehyde + NADH + H+ (R01773, EC 1.1.1.3). Catalysed by homoserine dehydrogenase: PtA15_8A250.
L-Homoserine <=> L-Aspartate 4-semialdehyde. L-Homoserine + NADP+ <=> L-Aspartate 4-semialdehyde + NADPH + H+ (R01775, EC 1.1.1.3). Catalysed by homoserine dehydrogenase: PtA15_8A250.

[Modules complete in this genome]
Lysine biosynthesis, 2-oxoglutarate => 2-oxoadipate (M00433)
